# Cell cycle organisation > cytokinesis > phragmoplast microtubule organization > microtubule plus-end-tracking protein (EB1)

Organism: Chlamydomonas reinhardtii
Source: MapMan bin assignment (PLAZA 5.0)

Genes assigned to this bin (2):
- CHLRE_17g720500v5 (uncharacterized protein)
- CHLRE_17g741200v5 (uncharacterized protein)

Identifier: 13.4.3.1
Parent bin: Cell cycle organisation > cytokinesis > phragmoplast microtubule organization
